Protoheme biosynthesis in Pseudoalteromonas translucida TAC125

Class: Porphyrin-containing compound metabolism. Proteins placed by automatic annotation (unreviewed entries).

Sub-pathway: protoheme from protoporphyrin-IX
Step 1 of 1: protoporphyrin ferrochelatase (EC 4.98.1.1); coproporphyrin ferrochelatase (EC 4.99.1.9). Genes: hemH (PSHAb0112, Q3ICW9)
  heme b + 2 H(+) = protoporphyrin IX + Fe(2+) [RHEA:22584]
  Fe-coproporphyrin III + 2 H(+) = coproporphyrin III + Fe(2+) [RHEA:49572]
